N(7)-methylguanine-tRNA biosynthesis in Pyruvatibacter mobilis

Class: tRNA modification. Proteins placed by automatic annotation (unreviewed entries).

Member: tRNA (guanine(46)-N(7))-methyltransferase (EC 2.1.1.33). Genes: trmB (GTQ45_04920, A0A845Q9G1)
  guanosine(46) in tRNA + S-adenosyl-L-methionine = N(7)-methylguanosine(46) in tRNA + S-adenosyl-L-homocysteine [RHEA:42708]
